Organism: Caldicellulosiruptor saccharolyticus DSM 8903. Proteins placed by automatic annotation (unreviewed entries).

Sub-pathway: L-lactaldehyde and glycerone phosphate from L-fucose
Step 1 of 3: L-fucose isomerase (EC 5.3.1.25). Genes: fucI (Csac_1339, A4XJ56)
  L-fucose = L-fuculose [RHEA:17233]

Pathway: L-fucose degradation (carbohydrate degradation) in Caldicellulosiruptor saccharolyticus DSM 8903.
